Carbon fixation in photosynthetic organisms - Blastomyces gilchristii
KEGG pathway bgh00710
Organism: Blastomyces gilchristii (Eukaryotes > Fungi > Ascomycetes > Eurotiomycetes)
Projected from a reference pathway through KEGG orthologs, so not all of it need apply to this organism.
Class: Metabolism > Energy metabolism

## Reductive pentose phosphate cycle (Calvin cycle) (module M00165, partly present)
Step 1: CO2 + D-Ribulose 1,5-bisphosphate => 3-Phospho-D-glycerate. Reaction R00024. No gene is listed for this step.
Step 2: 3-Phospho-D-glycerate => 3-Phospho-D-glyceroyl phosphate. ATP + 3-Phospho-D-glycerate <=> ADP + 3-Phospho-D-glyceroyl phosphate (R01512, EC 2.7.2.3). Catalysed by phosphoglycerate kinase: BDBG_05984.
Step 3: 3-Phospho-D-glyceroyl phosphate => D-Glyceraldehyde 3-phosphate. D-Glyceraldehyde 3-phosphate + Orthophosphate + NAD+ <=> 3-Phospho-D-glyceroyl phosphate + NADH + H+ (R01061, EC 1.2.1.12). Catalysed by glyceraldehyde 3-phosphate dehydrogenase (phosphorylating): BDBG_07959.
Step 4: D-Glyceraldehyde 3-phosphate <=> Glycerone phosphate (R01015, EC 5.3.1.1). Catalysed by triosephosphate isomerase (TIM): BDBG_07281, BDBG_08297.
Step 5: D-Glyceraldehyde 3-phosphate + Glycerone phosphate => D-Fructose 1,6-bisphosphate. D-Fructose 1,6-bisphosphate <=> Glycerone phosphate + D-Glyceraldehyde 3-phosphate (R01068, EC 4.1.2.13). Catalysed by fructose-bisphosphate aldolase, class II: BDBG_03408, BDBG_06263.
Step 6: D-Fructose 1,6-bisphosphate => D-Fructose 6-phosphate. D-Fructose 1,6-bisphosphate + H2O <=> D-Fructose 6-phosphate + Orthophosphate (R00762, EC 3.1.3.11). Catalysed by fructose-1,6-bisphosphatase I: BDBG_06849.
Step 7: D-Fructose 6-phosphate + D-Glyceraldehyde 3-phosphate <=> D-Erythrose 4-phosphate + D-Xylulose 5-phosphate (R01067, EC 2.2.1.1). Catalysed by transketolase: BDBG_07868.
Step 8: D-Erythrose 4-phosphate + Glycerone phosphate => Sedoheptulose 1,7-bisphosphate. Sedoheptulose 1,7-bisphosphate <=> Glycerone phosphate + D-Erythrose 4-phosphate (R01829, EC 4.1.2.13). Catalysed by fructose-bisphosphate aldolase, class II: BDBG_03408, BDBG_06263.
Step 9: From the product of step 7: D-Erythrose 4-phosphate + D-Fructose 6-phosphate => Sedoheptulose 7-phosphate + D-Glyceraldehyde 3-phosphate. Sedoheptulose 7-phosphate + D-Glyceraldehyde 3-phosphate <=> D-Erythrose 4-phosphate + D-Fructose 6-phosphate (R08575, EC 2.2.1.2). Catalysed by transaldolase: BDBG_01240.
Step 10: From the product of step 8: Sedoheptulose 1,7-bisphosphate => Sedoheptulose 7-phosphate. Reaction R01845. No gene is listed for this step.
Step 11: Sedoheptulose 7-phosphate + D-Glyceraldehyde 3-phosphate <=> D-Ribose 5-phosphate + D-Xylulose 5-phosphate (R01641, EC 2.2.1.1). Catalysed by transketolase: BDBG_07868.
Step 12: D-Ribose 5-phosphate <=> D-Ribulose 5-phosphate (R01056, EC 5.3.1.6). Catalysed by ribose 5-phosphate isomerase A: BDBG_07930; ribose 5-phosphate isomerase B: BDBG_07282.
Step 13: From the product of step 11: D-Xylulose 5-phosphate => D-Ribulose 5-phosphate. D-Ribulose 5-phosphate <=> D-Xylulose 5-phosphate (R01529, EC 5.1.3.1). Catalysed by ribulose-phosphate 3-epimerase: BDBG_00011.
Step 14: D-Ribulose 5-phosphate => D-Ribulose 1,5-bisphosphate. Reaction R01523. No gene is listed for this step.

## C4-dicarboxylic acid cycle, phosphoenolpyruvate carboxykinase type (module M00170, partly present)
Step 1: Phosphoenolpyruvate => Oxaloacetate. Reaction R00345. No gene is listed for this step.
Step 2: Oxaloacetate <=> L-Aspartate. L-Aspartate + 2-Oxoglutarate <=> Oxaloacetate + L-Glutamate (R00355, EC 2.6.1.1). Catalysed by aspartate aminotransferase, cytoplasmic: BDBG_05525, BDBG_06958; aspartate aminotransferase, mitochondrial: BDBG_02317.
Step 3: L-Aspartate <=> Oxaloacetate. Reaction R00355 (BDBG_05525, BDBG_06958, BDBG_02317), as in step 2 of module M00170.
Step 4: Oxaloacetate => Phosphoenolpyruvate. ATP + Oxaloacetate <=> ADP + Phosphoenolpyruvate + CO2 (R00341, EC 4.1.1.49). Catalysed by phosphoenolpyruvate carboxykinase (ATP): BDBG_04373.

## Further reactions
- Oxaloacetate => (S)-Malate. (S)-Malate + NAD+ <=> Oxaloacetate + NADH + H+ (R00342, EC 1.1.1.37). Catalysed by malate dehydrogenase: BDBG_05730, BDBG_09424.
- Pyruvate <=> L-Alanine. L-Alanine + 2-Oxoglutarate <=> Pyruvate + L-Glutamate (R00258, EC 2.6.1.2). Catalysed by alanine transaminase: BDBG_04370.
- (S)-Malate <=> Pyruvate + CO2. (S)-Malate + NADP+ <=> Pyruvate + CO2 + NADPH + H+ (R00216, EC 1.1.1.40). Catalysed by malate dehydrogenase (oxaloacetate-decarboxylating)(NADP+): BDBG_08137.
